A KEGG organism pathway
Organism: Candidatus Kaiserbacteria bacterium NC_groundwater_79_Ag_B-0.1um_58_26 (Prokaryotes > Bacteria > Bacteria incertae sedis > Bacteria candidate phyla)
Projected from a reference pathway through KEGG orthologs, so not all of it need apply to this organism.

## Genes
- dnaA (HYS26_00480): chromosomal replication initiator protein DnaA [K02313]
- HYS26_00750: winged helix-turn-helix transcriptional regulator [K14981]
- HYS26_01425: NADP-dependent malic enzyme [K00027; EC 1.1.1.38]
- HYS26_02810: Flp family type IVb pilin [K02651]
- HYS26_02745: P-II family nitrogen regulator [K04751]
- HYS26_01545: response regulator [K03413]
- HYS26_04690: UDP-N-acetyl glucosamine 2-epimerase [K01791; EC 5.1.3.14]

This pathway is Two-component system - Candidatus Kaiserbacteria bacterium NC_groundwater_79_Ag_B-0.1um_58_26.
KEGG pathway kbn02020
Class: Environmental Information Processing > Signal transduction
